MapMan bin: External stimuli response > light > red/far red light > PHY-A translocation regulator (FHY1/FHL)
Species: Coffea canephora
Database: MapMan bin assignment (PLAZA 5.0)
Identifier: 26.1.1.2
Parent bin: External stimuli response > light > red/far red light

Genes assigned to this bin (2):
- Cc06_g02460
- Cc10_g11770
